# Proteasome - Siniperca chuatsi (mandarin fish)
KEGG pathway schu03050
Organism: Siniperca chuatsi (mandarin fish) (Eukaryotes > Animals > Fishes > other Teleostei)
Genes are placed on KEGG's reference pathway by orthology. The organism may not use every step.
Class: Genetic Information Processing > Folding, sorting and degradation

The proteasome is a protein-destroying apparatus involved in many essential cellular functions, such as regulation of cell cycle, cell differentiation, signal transduction pathways, antigen processing for appropriate immune responses, stress signaling, inflammatory responses, and apoptosis. It is capable of degrading a variety of cellular proteins in a rapid and timely fashion and most substrate proteins are modified by ubiquitin before their degradation by the proteasome. The proteasome is a large protein complex consisting of a proteolytic core called the 20S particle and ancillary factors that regulate its activity in various ways. The most common form is the 26S proteasome containing one 20S core particle and two 19S regulatory particles that enable the proteasome to degrade ubiquitinated proteins by an ATP-dependent mechanism. Another form is the immunoproteasome containing two 11S regulatory particles, PA28 alpha and PA28 beta, which are induced by interferon gamma under the conditions of intensified immune response. Other regulatory particles include PA28 gamma and PA200. Although PA28 gamma also belongs to a family of activators of the 20S proteasome, it is localized within the nucleus and forms a homoheptamer. PA28 gamma has been implicated in the regulation of cell cycle progression and apoptosis. PA200 has been identified as a large nuclear protein that stimulates proteasomal hydrolysis of peptides.

Genes:
- psma1 (122874580): proteasome subunit alpha type-1 [K02725; EC 3.4.25.1]
- psma2a (122881026): 20S proteasome subunit alpha 2 [K02726; EC 3.4.25.1]
- psma3 (122861711): 20S proteasome subunit alpha 7 [K02727; EC 3.4.25.1]
- psma4 (122874629): 20S proteasome subunit alpha 3 [K02728; EC 3.4.25.1]
- 122874835: 20S proteasome subunit alpha 3 [K02728; EC 3.4.25.1]
- psma5 (122867974): 20S proteasome subunit alpha 5 [K02729; EC 3.4.25.1]
- psma6a (122862270): 20S proteasome subunit alpha 1 [K02730; EC 3.4.25.1]
- 122863349: 20S proteasome subunit alpha 1 [K02730; EC 3.4.25.1]
- psma6l (122878501): 20S proteasome subunit alpha 1 [K02730; EC 3.4.25.1]
- psma8 (122886576): 20S proteasome subunit alpha 4 [K02731; EC 3.4.25.1]
- psmb1 (122867585): 20S proteasome subunit beta 6 [K02732; EC 3.4.25.1]
- psmb2 (122865045): 20S proteasome subunit beta 4 [K02734; EC 3.4.25.1]
- psmb3 (122873197): 20S proteasome subunit beta 3 [K02735; EC 3.4.25.1]
- psmb4 (122864571): 20S proteasome subunit beta 7 [K02736; EC 3.4.25.1]
- psmb5 (122886773): 20S proteasome subunit beta 5 [K02737; EC 3.4.25.1]
- psmb12 (122864412): 20S proteasome subunit beta 1 [K02738; EC 3.4.25.1]
- psmb6 (122870270): 20S proteasome subunit beta 1 [K02738; EC 3.4.25.1]
- psmb13a (122864410): 20S proteasome subunit beta 2 [K02739; EC 3.4.25.1]
- psmb7 (122865283): 20S proteasome subunit beta 2 [K02739; EC 3.4.25.1]
- psmb10 (122865823): 20S proteasome subunit beta 2 [K02739; EC 3.4.25.1]
- psmb8a (122864411): 20S proteasome subunit beta 8 [K02740; EC 3.4.25.1]
- psmb9a (122864413): 20S proteasome subunit beta 9 [K02741; EC 3.4.25.1]
- psmd2 (122879505): 26S proteasome regulatory subunit N1 [K03028]
- psmd14 (122878394): 26S proteasome regulatory subunit N11 [K03030]
- psmd8 (122878651): 26S proteasome regulatory subunit N12 [K03031]
- psmd1 (122878363): 26S proteasome regulatory subunit N2 [K03032]
- psmd3 (122868833): 26S proteasome regulatory subunit N3 [K03033]
- psmd12 (122873479): 26S proteasome regulatory subunit N5 [K03035]
- psmd11b (122867592): 26S proteasome regulatory subunit N6 [K03036]
- 122868411: 26S proteasome regulatory subunit N6 [K03036]
- psmd6 (122887962): 26S proteasome regulatory subunit N7 [K03037]
- psmd7 (122875017): 26S proteasome regulatory subunit N8 [K03038]
- psmd13 (122877371): 26S proteasome regulatory subunit N9 [K03039]
- psmc2 (122871643): 26S proteasome regulatory subunit T1 [K03061]
- psmc1b (122863213): 26S proteasome regulatory subunit T2 [K03062]
- psmc4 (122881745): 26S proteasome regulatory subunit T3 [K03063]
- psmc6 (122862884): 26S proteasome regulatory subunit T4 [K03064]
- psmc3 (122867231): 26S proteasome regulatory subunit T5 [K03065]
- psmc5 (122868131): 26S proteasome regulatory subunit T6 [K03066]
- adrm1 (122882609): 26S proteasome regulatory subunit N13 [K06691]
- 122882870: 26S proteasome regulatory subunit N13 [K06691]
- psmd9 (122876278): 26S proteasome regulatory subunit N4 [K06693]
- psme1 (122866815): proteasome activator subunit 1 (PA28 alpha) [K06696]
- psme2 (122866880): proteasome activator subunit 2 (PA28 beta) [K06697]
- psme3 (122867325): proteasome activator complex subunit 3 [K06698]
- psme4b (122867643): proteasome activator subunit 4 [K06699]
- psme4a (122884364): proteasome activator subunit 4 [K06699]
- psmf1 (122870233): proteasome inhibitor PI31 subunit [K06700]
- 122877919: 20S proteasome subunit beta 11 [K11598; EC 3.4.25.1]
- psmb11a (122886713): 20S proteasome subunit beta 11 [K11598; EC 3.4.25.1]
- 122866924: proteasome maturation protein [K11599]
